Fatty acid beta-oxidation in Thermobispora bispora DSM 43833

Class: Lipid metabolism. Proteins placed by automatic annotation (unreviewed entries).

Member: 3-hydroxyacyl-CoA dehydrogenase (EC 1.1.1.35). Genes: Tbis_2268 (D6Y3A3)
  a (3S)-3-hydroxyacyl-CoA + NAD(+) = a 3-oxoacyl-CoA + NADH + H(+) [RHEA:22432]
